Pathway: Pyrimidine metabolism - Corynebacterium kefirresidentii
KEGG pathway ckf00240
Organism: Corynebacterium kefirresidentii (Prokaryotes > Bacteria > Actinomycetota > Corynebacterium)
Projected from a reference pathway through KEGG orthologs, so not all of it need apply to this organism.
Class: Metabolism > Nucleotide metabolism

Pyrimidine deoxyribonucleotide biosynthesis, UDP => dTTP (module M00938, complete in this genome):
1) UDP => dUDP. dUDP + Thioredoxin disulfide + H2O <=> Thioredoxin + UDP (R02018, EC 1.17.4.1). Catalysed by ribonucleoside-diphosphate reductase alpha chain: nrdE (I6I12_03140), nrdE (I6I12_03520); ribonucleoside-diphosphate reductase beta chain: nrdF (I6I12_03150), nrdF (I6I12_03515).
2) dUDP <=> dUTP. ATP + dUDP <=> ADP + dUTP (R02331, EC 2.7.4.6). Catalysed by nucleoside-diphosphate kinase: ndk (I6I12_03605).
3) dUTP => dUMP. dUTP + H2O <=> dUMP + Diphosphate (R02100, EC 3.6.1.23). Catalysed by dUTP diphosphatase: dut (I6I12_05930).
4) dUMP => dTMP. dUMP + 5,10-Methylenetetrahydrofolate <=> Dihydrofolate + dTMP (R02101, EC 2.1.1.45). Catalysed by thymidylate synthase: I6I12_09090. Alternatively: 5,10-Methylenetetrahydrofolate + dUMP + NADPH + H+ <=> Tetrahydrofolate + dTMP + NADP+ (R06613, EC 2.1.1.148). Catalysed by thymidylate synthase (FAD): I6I12_05470.
5) dTMP => dTDP. ATP + dTMP <=> ADP + dTDP (R02094, EC 2.7.4.9). Catalysed by dTMP kinase: I6I12_09740.
6) dTDP <=> dTTP. ATP + dTDP <=> ADP + dTTP (R02093, EC 2.7.4.6). Catalysed by nucleoside-diphosphate kinase: ndk.

Deoxyribonucleotide biosynthesis, ADP/GDP/CDP/UDP => dATP/dGTP/dCTP/dUTP (module M00053, complete in this genome):
1) ADP => dADP. dADP + Thioredoxin disulfide + H2O <=> Thioredoxin + ADP (R02017, EC 1.17.4.1). Catalysed by ribonucleoside-diphosphate reductase alpha chain: nrdE; ribonucleoside-diphosphate reductase beta chain: nrdF.
2) dADP => dATP. ATP + dADP <=> ADP + dATP (R01137, EC 2.7.4.6). Catalysed by nucleoside-diphosphate kinase: ndk.
3) New starting compound: GDP => dGDP. dGDP + Thioredoxin disulfide + H2O <=> GDP + Thioredoxin (R02019, EC 1.17.4.1). Catalysed by ribonucleoside-diphosphate reductase alpha chain: nrdE; ribonucleoside-diphosphate reductase beta chain: nrdF.
4) dGDP => dGTP. ATP + dGDP <=> ADP + dGTP (R01857, EC 2.7.4.6). Catalysed by nucleoside-diphosphate kinase: ndk.
5) New starting compound: CDP => dCDP. dCDP + Thioredoxin disulfide + H2O <=> Thioredoxin + CDP (R02024, EC 1.17.4.1). Catalysed by ribonucleoside-diphosphate reductase alpha chain: nrdE; ribonucleoside-diphosphate reductase beta chain: nrdF.
6) dCDP <=> dCTP. ATP + dCDP <=> ADP + dCTP (R02326, EC 2.7.4.6). Catalysed by nucleoside-diphosphate kinase: ndk.
7) New starting compound: UDP => dUDP. Reaction R02018 (nrdE, nrdF), as in step 1 of module M00938.
8) dUDP <=> dUTP. Reaction R02331 (ndk), as in step 2 of module M00938.

De novo pyrimidine biosynthesis, glutamine (+ PRPP) => UMP (module M00051, partly present):
1) L-Glutamine => Carbamoyl phosphate. 2 ATP + L-Glutamine + HCO3- + H2O <=> 2 ADP + Orthophosphate + L-Glutamate + Carbamoyl phosphate (R00575, EC 6.3.5.5). Catalysed by carbamoyl-phosphate synthase large subunit: carB (I6I12_06315); carbamoyl-phosphate synthase small subunit: carA (I6I12_06310).
2) Carbamoyl phosphate => N-Carbamoyl-L-aspartate. Carbamoyl phosphate + L-Aspartate <=> Orthophosphate + N-Carbamoyl-L-aspartate (R01397, EC 2.1.3.2). Catalysed by aspartate carbamoyltransferase catalytic subunit: I6I12_06300.
3) N-Carbamoyl-L-aspartate <=> (S)-Dihydroorotate. (S)-Dihydroorotate + H2O <=> N-Carbamoyl-L-aspartate (R01993, EC 3.5.2.3). Catalysed by dihydroorotase: I6I12_06305.
4) (S)-Dihydroorotate <=> Orotate. (S)-Dihydroorotate + Quinone <=> Orotate + Hydroquinone (R01868, EC 1.3.5.2). Catalysed by dihydroorotate dehydrogenase: I6I12_06640.
5) Orotate + 5-Phospho-alpha-D-ribose 1-diphosphate <=> Orotidine 5'-phosphate. Orotidine 5'-phosphate + Diphosphate <=> Orotate + 5-Phospho-alpha-D-ribose 1-diphosphate (R01870, EC 2.4.2.10). Catalysed by orotate phosphoribosyltransferase: I6I12_02215.
6) Orotidine 5'-phosphate => UMP. Orotidine 5'-phosphate <=> UMP + CO2 (R00965, EC 4.1.1.23). Catalysed by orotidine-5'-phosphate decarboxylase: pyrF (I6I12_06320).

Pyrimidine ribonucleotide biosynthesis, UMP => UDP/UTP,CDP/CTP (module M00052, partly present):
1) UMP <=> UDP. ATP + UMP <=> ADP + UDP (R00158, EC 2.7.4.22). Catalysed by uridylate kinase: I6I12_05235.
2) UDP <=> UTP. ATP + UDP <=> ADP + UTP (R00156, EC 2.7.4.6). Catalysed by nucleoside-diphosphate kinase: ndk.
3) UTP => CTP. Reaction R00571 or R00573. No gene is listed for this step.
4) CTP <=> CDP. ATP + CDP <=> ADP + CTP (R00570, EC 2.7.4.6). Catalysed by nucleoside-diphosphate kinase: ndk.

Further reactions:
- 3-Ureidopropionate => beta-Alanine. 3-Ureidopropionate + H2O <=> beta-Alanine + CO2 + Ammonia (R00905, EC 3.5.1.6). Catalysed by beta-ureidopropionase / N-carbamoyl-L-amino-acid hydrolase: I6I12_00470.
- (R)-3-Ureidoisobutyrate => (R)-3-Amino-2-methylpropanoate. (R)-3-Ureidoisobutyrate + H2O <=> (R)-3-Amino-2-methylpropanoate + CO2 + Ammonia (R04666, EC 3.5.1.6). Catalysed by beta-ureidopropionase / N-carbamoyl-L-amino-acid hydrolase: I6I12_00470.
- Uracil => UMP. UMP + Diphosphate <=> Uracil + 5-Phospho-alpha-D-ribose 1-diphosphate (R00966, EC 2.4.2.9). Catalysed by uracil phosphoribosyltransferase: upp (I6I12_10255); pyrimidine operon attenuation protein / uracil phosphoribosyltransferase: pyrR (I6I12_06295).
- UMP => Uridine. UMP + H2O <=> Uridine + Orthophosphate (R00963, EC 3.1.3.5). Catalysed by 5'-nucleotidase: I6I12_06135; 5'-nucleotidase: I6I12_04320.
- Uridine => Uracil. Uridine + H2O <=> Uracil + D-Ribose (R01080, EC 3.2.2.3). Catalysed by inosine/uridine nucleosidase: I6I12_09920.
- dUMP => dUDP. ATP + dUMP <=> ADP + dUDP (R02098, EC 2.7.4.9). Catalysed by dTMP kinase: I6I12_09740.
- dUMP => Deoxyuridine. dUMP + H2O <=> Deoxyuridine + Orthophosphate (R02102, EC 3.1.3.5). Catalysed by 5'-nucleotidase: I6I12_06135; 5'-nucleotidase: I6I12_04320.
- dTMP => Thymidine. dTMP + H2O <=> Thymidine + Orthophosphate (R01569, EC 3.1.3.5). Catalysed by 5'-nucleotidase: I6I12_06135; 5'-nucleotidase: I6I12_04320.
- dTTP => dTMP. dTTP + H2O <=> dTMP + Diphosphate (R11323, EC 3.6.1.-). Catalysed by nucleoside triphosphate pyrophosphatase: maf (I6I12_10140).
- UTP => UMP. UTP + H2O <=> UMP + Diphosphate (R00662, EC 3.6.1.-). Catalysed by nucleoside triphosphate pyrophosphatase: maf.
- CTP => CMP. CTP + H2O <=> CMP + Diphosphate (R00515, EC 3.6.1.-). Catalysed by nucleoside triphosphate pyrophosphatase: maf.
- CMP => Cytidine. CMP + H2O <=> Cytidine + Orthophosphate (R00511, EC 3.1.3.5). Catalysed by 5'-nucleotidase: I6I12_06135; 5'-nucleotidase: I6I12_04320.
- CMP <=> CDP. ATP + CMP <=> ADP + CDP (R00512, EC 2.7.4.25). Catalysed by CMP/dCMP kinase: I6I12_06990.
- dCMP => Deoxycytidine. dCMP + H2O <=> Deoxycytidine + Orthophosphate (R01664, EC 3.1.3.5). Catalysed by 5'-nucleotidase: I6I12_06135; 5'-nucleotidase: I6I12_04320.
- dCMP <=> dCDP. ATP + dCMP <=> ADP + dCDP (R01665, EC 2.7.4.25). Catalysed by CMP/dCMP kinase: I6I12_06990.
- 2'-Deoxy-5-hydroxymethylcytidine-5'-diphosphate => 2'-Deoxy-5-hydroxymethylcytidine-5'-triphosphate. 2'-Deoxy-5-hydroxymethylcytidine-5'-diphosphate + ATP <=> 2'-Deoxy-5-hydroxymethylcytidine-5'-triphosphate + ADP (R00139, EC 2.7.4.6). Catalysed by nucleoside-diphosphate kinase: ndk.
- dCTP => dUTP. dCTP + H2O <=> dUTP + Ammonia (R02325, EC 3.5.4.13). Catalysed by dCTP deaminase: I6I12_01975.

Modules complete in this genome:
- Deoxyribonucleotide biosynthesis, ADP/GDP/CDP/UDP => dATP/dGTP/dCTP/dUTP (M00053)
- Pyrimidine deoxyribonucleotide biosynthesis, UDP => dTTP (M00938)
